Pathway: Flagellar assembly - Limnobaculum zhutongyuii
KEGG pathway prag02040
Organism: Limnobaculum zhutongyuii (Prokaryotes > Bacteria > Enterobacteria > Limnobaculum)
Derived from the reference map by orthology, which does not show that the pathway is active here.
Class: Cellular Processes > Cell motility

## Genes
  EKN56_14020: hypothetical protein [K02398]
  EKN56_14025: hypothetical protein [K02399]
  rpoD (EKN56_15570): RNA polymerase sigma factor RpoD [K03086]
  EKN56_16210: RNA polymerase factor sigma-54 [K03092]
  EKN56_14030: sigma-54-dependent Fis family transcriptional regulator [K10943]
  EKN56_14005: FliA/WhiG family RNA polymerase sigma factor [K02405]
